Organism: Phyllostachys edulis
Source: MapMan bin assignment (PLAZA 5.0)

Genes assigned to this bin (1):
- PH02Gene21387

MapMan bin: Amino acid metabolism > degradation > branched-chain amino acid > acyl-CoA dehydrogenase oxidation > electron transfer flavoprotein-ubiquinone oxidoreductase (ETF-QO)
Identifier: 4.2.7.8.2
Parent bin: Amino acid metabolism > degradation > branched-chain amino acid > acyl-CoA dehydrogenase oxidation
